# Protein modification > phosphorylation > protein kinase (VPS15)

Organism: Lactuca sativa
Source: MapMan bin assignment (PLAZA 5.0)

Genes assigned to this bin (2):
- Lsat_1_v5_gn_0_39700
- Lsat_1_v5_gn_7_39580

Identifier: 18.4.18
Parent bin: Protein modification > phosphorylation
